Organism: Loktanella atrilutea. Proteins placed by automatic annotation (unreviewed entries).

Sub-pathway: glutathione from L-cysteine and L-glutamate
Step 2 of 2: glutathione synthase (EC 6.3.2.3). Genes: gshB (SAMN05444339_102387, A0A1M4X9G3)
  gamma-L-glutamyl-L-cysteine + glycine + ATP = glutathione + ADP + phosphate + H(+) [RHEA:13557]

Pathway: glutathione biosynthesis (sulfur metabolism) in Loktanella atrilutea.
